Pathway: Valine, leucine and isoleucine degradation - Vitis riparia (riverbank grape)
KEGG pathway vri00280
Organism: Vitis riparia (riverbank grape) (Eukaryotes > Plants > Eudicots > Grape family)
The steps and any description are KEGG's general ones. This genome's genes are matched to them by orthology.
Class: Metabolism > Amino acid metabolism

## Leucine degradation, leucine => acetoacetate + acetyl-CoA (module M00036, complete in this genome)
(1) L-Leucine <=> 4-Methyl-2-oxopentanoate. L-Leucine + 2-Oxoglutarate <=> 4-Methyl-2-oxopentanoate + L-Glutamate (R01090, EC 2.6.1.42). Catalysed by branched-chain amino acid aminotransferase: 117907405, 117907781, 117918734.
(2) 4-Methyl-2-oxopentanoate + Enzyme N6-(lipoyl)lysine => [Dihydrolipoyllysine-residue (2-methylpropanoyl)transferase] S-(3-methylbutanoyl)dihydrolipoyllysine. 4-Methyl-2-oxopentanoate + Thiamin diphosphate <=> 3-Methyl-1-hydroxybutyl-ThPP + CO2 (R07601, EC 1.2.4.4). Catalysed by 2-oxoisovalerate dehydrogenase E1 component subunit alpha: 117907158; 2-oxoisovalerate dehydrogenase E1 component subunit beta: 117916102. Then: 3-Methyl-1-hydroxybutyl-ThPP + Enzyme N6-(lipoyl)lysine <=> [Dihydrolipoyllysine-residue (2-methylpropanoyl)transferase] S-(3-methylbutanoyl)dihydrolipoyllysine + Thiamin diphosphate (R07602, EC 1.2.4.4). Catalysed by 2-oxoisovalerate dehydrogenase E1 component subunit alpha: 117907158; 2-oxoisovalerate dehydrogenase E1 component subunit beta: 117916102.
(3) [Dihydrolipoyllysine-residue (2-methylpropanoyl)transferase] S-(3-methylbutanoyl)dihydrolipoyllysine => 3-Methylbutanoyl-CoA + Enzyme N6-(dihydrolipoyl)lysine. 3-Methylbutanoyl-CoA + Enzyme N6-(dihydrolipoyl)lysine <=> CoA + [Dihydrolipoyllysine-residue (2-methylpropanoyl)transferase] S-(3-methylbutanoyl)dihydrolipoyllysine (R04097, EC 2.3.1.168). Catalysed by 2-oxoisovalerate dehydrogenase E2 component (dihydrolipoyl transacylase): 117914946.
(4) Enzyme N6-(dihydrolipoyl)lysine => Enzyme N6-(lipoyl)lysine. Enzyme N6-(dihydrolipoyl)lysine + NAD+ <=> Enzyme N6-(lipoyl)lysine + NADH + H+ (R07618, EC 1.8.1.4). Catalysed by dihydrolipoyl dehydrogenase: 117914863, 117914956, 117929810.
(5) From the product of step 3: 3-Methylbutanoyl-CoA => 3-Methylcrotonyl-CoA. 3-Methylbutanoyl-CoA + FAD <=> 3-Methylcrotonyl-CoA + FADH2 (R04095, EC 1.3.8.4, 1.3.8.7). Catalysed by acyl-CoA dehydrogenase: 117914553; isovaleryl-CoA dehydrogenase: 117916388.
(6) 3-Methylcrotonyl-CoA => 3-Methylglutaconyl-CoA. ATP + 3-Methylcrotonyl-CoA + HCO3- <=> ADP + Orthophosphate + 3-Methylglutaconyl-CoA (R04138, EC 6.4.1.4). Catalysed by 3-methylcrotonyl-CoA carboxylase alpha subunit: 117904635; 3-methylcrotonyl-CoA carboxylase beta subunit: 117911399.
(7) 3-Methylglutaconyl-CoA <=> (S)-3-Hydroxy-3-methylglutaryl-CoA. (S)-3-Hydroxy-3-methylglutaryl-CoA <=> 3-Methylglutaconyl-CoA + H2O (R02085, EC 4.2.1.18). Catalysed by methylglutaconyl-CoA hydratase: 117915749.
(8) (S)-3-Hydroxy-3-methylglutaryl-CoA => Acetoacetate. (S)-3-Hydroxy-3-methylglutaryl-CoA <=> Acetyl-CoA + Acetoacetate (R01360, EC 4.1.3.4). Catalysed by hydroxymethylglutaryl-CoA lyase: 117916240, 117921012.

## Further reactions
3-Methyl-2-oxobutanoic acid + Thiamin diphosphate => 2-Methyl-1-hydroxypropyl-ThPP. 3-Methyl-2-oxobutanoic acid + Thiamin diphosphate <=> 2-Methyl-1-hydroxypropyl-ThPP + CO2 (R07599, EC 1.2.4.4). Catalysed by 2-oxoisovalerate dehydrogenase E1 component subunit alpha: 117907158; 2-oxoisovalerate dehydrogenase E1 component subunit beta: 117916102.
2-Methyl-1-hydroxypropyl-ThPP + Enzyme N6-(lipoyl)lysine <=> [Dihydrolipoyllysine-residue (2-methylpropanoyl)transferase] S-(2-methylpropanoyl)dihydrolipoyllysine + Thiamin diphosphate (R07600, EC 1.2.4.4). Catalysed by 2-oxoisovalerate dehydrogenase E1 component subunit alpha: 117907158; 2-oxoisovalerate dehydrogenase E1 component subunit beta: 117916102.
(S)-3-Methyl-2-oxopentanoic acid + Thiamin diphosphate => 2-Methyl-1-hydroxybutyl-ThPP. (S)-3-Methyl-2-oxopentanoic acid + Thiamin diphosphate <=> 2-Methyl-1-hydroxybutyl-ThPP + CO2 (R07603, EC 1.2.4.4). Catalysed by 2-oxoisovalerate dehydrogenase E1 component subunit alpha: 117907158; 2-oxoisovalerate dehydrogenase E1 component subunit beta: 117916102.
Enzyme N6-(lipoyl)lysine + 2-Methyl-1-hydroxybutyl-ThPP => [Dihydrolipoyllysine-residue (2-methylpropanoyl)transferase] S-(2-methylbutanoyl)dihydrolipoyllysine + Thiamin diphosphate. 2-Methyl-1-hydroxybutyl-ThPP + Enzyme N6-(lipoyl)lysine <=> [Dihydrolipoyllysine-residue (2-methylpropanoyl)transferase] S-(2-methylbutanoyl)dihydrolipoyllysine + Thiamin diphosphate (R07604, EC 1.2.4.4). Catalysed by 2-oxoisovalerate dehydrogenase E1 component subunit alpha: 117907158; 2-oxoisovalerate dehydrogenase E1 component subunit beta: 117916102.
[Dihydrolipoyllysine-residue (2-methylpropanoyl)transferase] S-(2-methylbutanoyl)dihydrolipoyllysine => (S)-2-Methylbutanoyl-CoA + Enzyme N6-(dihydrolipoyl)lysine. (S)-2-Methylbutanoyl-CoA + Enzyme N6-(dihydrolipoyl)lysine <=> CoA + [Dihydrolipoyllysine-residue (2-methylpropanoyl)transferase] S-(2-methylbutanoyl)dihydrolipoyllysine (R03174, EC 2.3.1.168). Catalysed by 2-oxoisovalerate dehydrogenase E2 component (dihydrolipoyl transacylase): 117914946.
(S)-2-Methylbutanoyl-CoA => 2-Methylbut-2-enoyl-CoA. (S)-2-Methylbutanoyl-CoA + Acceptor <=> 2-Methylbut-2-enoyl-CoA + Reduced acceptor (R03172, EC 1.3.8.7). Catalysed by acyl-CoA dehydrogenase: 117914553.
2-Methylbut-2-enoyl-CoA => (2S,3S)-3-Hydroxy-2-methylbutanoyl-CoA. (2S,3S)-3-Hydroxy-2-methylbutanoyl-CoA <=> 2-Methylbut-2-enoyl-CoA + H2O (R04204, EC 4.2.1.17). Catalysed by enoyl-CoA hydratase: 117915335.
2-Methylacetoacetyl-CoA => Propanoyl-CoA + Acetyl-CoA. Propanoyl-CoA + Acetyl-CoA <=> CoA + 2-Methylacetoacetyl-CoA (R00927, EC 2.3.1.16). Catalysed by acetyl-CoA acyltransferase 1: 117914674, 117919347.
Acetyl-CoA <=> Acetoacetyl-CoA. 2 Acetyl-CoA <=> CoA + Acetoacetyl-CoA (R00238, EC 2.3.1.16, 2.3.1.9). Catalysed by acetyl-CoA C-acetyltransferase: 117923516, 117927036; acetyl-CoA acyltransferase 1: 117914674, 117919347.
Acetyl-CoA + Acetoacetyl-CoA => (S)-3-Hydroxy-3-methylglutaryl-CoA. (S)-3-Hydroxy-3-methylglutaryl-CoA + CoA <=> Acetyl-CoA + H2O + Acetoacetyl-CoA (R01978, EC 2.3.3.10). Catalysed by hydroxymethylglutaryl-CoA synthase: 117929640, 117933313, 117933317.
[Dihydrolipoyllysine-residue (2-methylpropanoyl)transferase] S-(2-methylpropanoyl)dihydrolipoyllysine => 2-Methylpropanoyl-CoA + Enzyme N6-(dihydrolipoyl)lysine. 2-Methylpropanoyl-CoA + Enzyme N6-(dihydrolipoyl)lysine <=> CoA + [Dihydrolipoyllysine-residue (2-methylpropanoyl)transferase] S-(2-methylpropanoyl)dihydrolipoyllysine (R02662, EC 2.3.1.168). Catalysed by 2-oxoisovalerate dehydrogenase E2 component (dihydrolipoyl transacylase): 117914946.
2-Methylpropanoyl-CoA => 2-Methylprop-2-enoyl-CoA. 2-Methylpropanoyl-CoA + Acceptor <=> 2-Methylprop-2-enoyl-CoA + Reduced acceptor (R02661, EC 1.3.8.7). Catalysed by acyl-CoA dehydrogenase: 117914553.
2-Methylprop-2-enoyl-CoA => (S)-3-Hydroxyisobutyryl-CoA. 2-Methylprop-2-enoyl-CoA + H2O <=> (S)-3-Hydroxyisobutyryl-CoA (R04224, EC 4.2.1.17). Catalysed by enoyl-CoA hydratase: 117915335.
(S)-3-Hydroxyisobutyryl-CoA => (S)-3-Hydroxyisobutyrate. (S)-3-Hydroxyisobutyryl-CoA + H2O <=> CoA + (S)-3-Hydroxyisobutyrate (R05064, EC 3.1.2.4). Catalysed by 3-hydroxyisobutyryl-CoA hydrolase: 117907581, 117912777, 117922579, 117922589, 117924851, 117924934, 117926443, 117927993, 117928308, 117928316, 117928317, 117928977, 117929079, 117929110, 117929236, 117931563, 117932646.
(S)-3-Hydroxyisobutyrate <=> (S)-Methylmalonate semialdehyde. (S)-3-Hydroxyisobutyrate + NAD+ <=> (S)-Methylmalonate semialdehyde + NADH + H+ (R05066, EC 1.1.1.31). Catalysed by 3-hydroxyisobutyrate dehydrogenase: 117924811, 117925456, 117925761, 117927322; 3-hydroxyisobutyrate/3-hydroxypropionate dehydrogenase: 117922860.
(S)-Methylmalonate semialdehyde => Methylmalonate. (S)-Methylmalonate semialdehyde + NAD+ + H2O <=> Methylmalonate + NADH + H+ (R03869, EC 1.2.1.3). Catalysed by aldehyde dehydrogenase (NAD+): 117904975, 117907850, 117911969, 117914660, 117915686, 117915712, 117918748, 117931058; aldehyde dehydrogenase family 7 member A1: 117922584, 117925129.
Methylmalonate => (R)-Methylmalonyl-CoA. Methylmalonate + CoA + ATP <=> (R)-Methylmalonyl-CoA + AMP + Diphosphate (R03383, EC 6.2.1.-). Catalysed by malonyl-CoA/methylmalonyl-CoA synthetase: 117922211.
3-Methylcrotonyl-CoA <=> 3-Hydroxyisovaleryl-CoA. 3-Hydroxyisovaleryl-CoA <=> 3-Methylcrotonyl-CoA + H2O (R04137, EC 4.2.1.17). Catalysed by enoyl-CoA hydratase: 117915335.
L-Valine <=> 3-Methyl-2-oxobutanoic acid. L-Valine + 2-Oxoglutarate <=> 3-Methyl-2-oxobutanoic acid + L-Glutamate (R01214, EC 2.6.1.42). Catalysed by branched-chain amino acid aminotransferase: 117907405, 117907781, 117918734.
(R)-3-Amino-2-methylpropanoate <=> 2-Methyl-3-oxopropanoate. (R)-3-Amino-2-methylpropanoate + Pyruvate <=> 2-Methyl-3-oxopropanoate + L-Alanine (R02050, EC 2.6.1.40). Catalysed by alanine-glyoxylate transaminase / (R)-3-amino-2-methylpropionate-pyruvate transaminase: 117916925, 117919030, 117919662.
2-Methyl-3-oxopropanoate => Propanoyl-CoA. 2-Methyl-3-oxopropanoate + CoA + NAD+ <=> Propanoyl-CoA + CO2 + NADH + H+ (R00922, EC 1.2.1.27). Catalysed by malonate-semialdehyde dehydrogenase (acetylating) / methylmalonate-semialdehyde dehydrogenase: 117910178, 117910894, 117911388, 117918025.
L-Isoleucine <=> (S)-3-Methyl-2-oxopentanoic acid. L-Isoleucine + 2-Oxoglutarate <=> (S)-3-Methyl-2-oxopentanoic acid + L-Glutamate (R02199, EC 2.6.1.42). Catalysed by branched-chain amino acid aminotransferase: 117907405, 117907781, 117918734.

## Compounds on the reference map, across all species
Acetyl-CoA; Thiamin diphosphate; Succinyl-CoA; Propanoyl-CoA; L-Leucine; 3-Methyl-2-oxobutanoic acid; Acetoacetate; L-Valine; 4-Methyl-2-oxopentanoate; Acetoacetyl-CoA; 2-Methyl-3-oxopropanoate; (S)-3-Hydroxy-3-methylglutaryl-CoA; L-Isoleucine; 2-Methylpropanoyl-CoA; (S)-3-Methyl-2-oxopentanoic acid; (S)-Methylmalonyl-CoA; (R)-3-Amino-2-methylpropanoate; (R)-Methylmalonyl-CoA; Methylmalonate; 3-Methylbutanoyl-CoA; 3-Methylcrotonyl-CoA; 3-Methylglutaconyl-CoA; L-3-Aminoisobutanoate; 2-Methylacetoacetyl-CoA; 2-Methylbut-2-enoyl-CoA; 2-Methylprop-2-enoyl-CoA; (2S,3S)-3-Hydroxy-2-methylbutanoyl-CoA; Branched chain fatty acid; 3-Hydroxyisovaleryl-CoA; (S)-3-Hydroxyisobutyryl-CoA; (S)-3-Hydroxyisobutyrate; (S)-Methylmalonate semialdehyde; Enzyme N6-(lipoyl)lysine; Enzyme N6-(dihydrolipoyl)lysine; 3-Methyl-1-hydroxybutyl-ThPP; [Dihydrolipoyllysine-residue (2-methylpropanoyl)transferase] S-(3-methylbutanoyl)dihydrolipoyllysine; 2-Methyl-1-hydroxypropyl-ThPP; [Dihydrolipoyllysine-residue (2-methylpropanoyl)transferase] S-(2-methylpropanoyl)dihydrolipoyllysine; 2-Methyl-1-hydroxybutyl-ThPP; [Dihydrolipoyllysine-residue (2-methylpropanoyl)transferase] S-(2-methylbutanoyl)dihydrolipoyllysine; (S)-2-Methylbutanoyl-CoA; 3-Hydroxyisovalerate

## Modules complete in this genome
Leucine degradation, leucine => acetoacetate + acetyl-CoA (M00036)

## Related pathways
Citrate cycle (TCA cycle); Pyrimidine metabolism; Valine, leucine and isoleucine biosynthesis; Propanoate metabolism; Terpenoid backbone biosynthesis
